Pathway: Alanine, aspartate and glutamate metabolism - Gymnodinialimonas sp. 57CJ19
KEGG pathway gyj00250
Organism: Gymnodinialimonas sp. 57CJ19 (Prokaryotes > Bacteria > Alphaproteobacteria > Gymnodinialimonas)
The steps and any description are KEGG's general ones. This genome's genes are matched to them by orthology.
Class: Metabolism > Amino acid metabolism

Reactions
Succinate semialdehyde => Succinate. Succinate semialdehyde + NAD+ + H2O <=> Succinate + NADH + H+ (R00713, EC 1.2.1.16). Catalysed by succinate-semialdehyde dehydrogenase / glutarate-semialdehyde dehydrogenase: AADW23_01555, AADW23_03365, AADW23_09355.
Succinate semialdehyde => Succinate. Succinate semialdehyde + NADP+ + H2O <=> Succinate + NADPH + H+ (R00714, EC 1.2.1.16, 1.2.1.79). Catalysed by succinate-semialdehyde dehydrogenase / glutarate-semialdehyde dehydrogenase: AADW23_01555, AADW23_03365, AADW23_09355.
L-Glutamate <=> Ammonia + 2-Oxoglutarate. L-Glutamate + NAD+ + H2O <=> 2-Oxoglutarate + Ammonia + NADH + H+ (R00243, EC 1.4.1.3). Catalysed by glutamate dehydrogenase (NAD(P)+): AADW23_08400.
L-Glutamate <=> Ammonia + 2-Oxoglutarate. L-Glutamate + NADP+ + H2O <=> 2-Oxoglutarate + Ammonia + NADPH + H+ (R00248, EC 1.4.1.13, 1.4.1.3). Catalysed by glutamate dehydrogenase (NAD(P)+): AADW23_08400; glutamate synthase (NADPH) large chain: gltB (AADW23_03835); glutamate synthase (NADPH) small chain: AADW23_03820.
L-Glutamine + 2-Oxoglutarate => L-Glutamate. 2 L-Glutamate + NADP+ <=> L-Glutamine + 2-Oxoglutarate + NADPH + H+ (R00114, EC 1.4.1.13). Catalysed by glutamate synthase (NADPH) large chain: gltB; glutamate synthase (NADPH) small chain: AADW23_03820.
L-Glutamate => L-Glutamine. ATP + L-Glutamate + Ammonia <=> ADP + Orthophosphate + L-Glutamine (R00253, EC 6.3.1.2). Catalysed by glutamine synthetase: glnA (AADW23_16605), AADW23_16830, AADW23_18570, AADW23_18580.
L-Glutamine => Ammonia + L-Glutamate. L-Glutamine + H2O <=> L-Glutamate + Ammonia (R00256, EC 3.5.1.2, 6.3.5.5). Catalysed by carbamoyl-phosphate synthase large subunit: carB (AADW23_18775); carbamoyl-phosphate synthase small subunit: carA (AADW23_18090); phosphoribosylformylglycinamidine synthase subunit PurQ / glutaminase: purQ (AADW23_14500).
L-Glutamine => Carbamoyl phosphate. 2 ATP + L-Glutamine + HCO3- + H2O <=> 2 ADP + Orthophosphate + L-Glutamate + Carbamoyl phosphate (R00575, EC 6.3.5.5). Catalysed by carbamoyl-phosphate synthase large subunit: carB; carbamoyl-phosphate synthase small subunit: carA.
L-Glutamine => D-Glucosamine 6-phosphate. L-Glutamine + D-Fructose 6-phosphate <=> L-Glutamate + D-Glucosamine 6-phosphate (R00768, EC 2.6.1.16). Catalysed by glutamine---fructose-6-phosphate transaminase (isomerizing): glmS (AADW23_09500).
L-Glutamine => 5-Phosphoribosylamine. 5-Phosphoribosylamine + Diphosphate + L-Glutamate <=> L-Glutamine + 5-Phospho-alpha-D-ribose 1-diphosphate + H2O (R01072, EC 2.4.2.14). Catalysed by amidophosphoribosyltransferase: purF (AADW23_11415).
(S)-1-Pyrroline-5-carboxylate <=> L-Glutamate. (S)-1-Pyrroline-5-carboxylate + NAD+ + 2 H2O <=> L-Glutamate + NADH + H+ (R00707, EC 1.2.1.88). Catalysed by RHH-type transcriptional regulator, proline utilization regulon repressor / proline dehydrogenase / delta 1-pyrroline-5-carboxylate dehydrogenase: putA (AADW23_08165).
(S)-1-Pyrroline-5-carboxylate <=> L-Glutamate. (S)-1-Pyrroline-5-carboxylate + NADP+ + 2 H2O <=> L-Glutamate + NADPH + H+ (R00708, EC 1.2.1.88). Catalysed by RHH-type transcriptional regulator, proline utilization regulon repressor / proline dehydrogenase / delta 1-pyrroline-5-carboxylate dehydrogenase: putA.
Pyruvate => L-Alanine. L-Alanine + NAD+ + H2O <=> Pyruvate + Ammonia + NADH + H+ (R00396, EC 1.4.1.1). Catalysed by alanine dehydrogenase: ald (AADW23_04980).
L-Alanine => Pyruvate. L-Alanine + Glyoxylate <=> Pyruvate + Glycine (R00369, EC 2.6.1.44). Catalysed by alanine-glyoxylate transaminase / serine-glyoxylate transaminase / serine-pyruvate transaminase: AADW23_08250.
L-Aspartate <=> Oxaloacetate. L-Aspartate + 2-Oxoglutarate <=> Oxaloacetate + L-Glutamate (R00355, EC 2.6.1.1). Catalysed by aspartate aminotransferase: AADW23_15425.
L-Aspartate => N6-(1,2-Dicarboxyethyl)-AMP. GTP + IMP + L-Aspartate <=> GDP + Orthophosphate + N6-(1,2-Dicarboxyethyl)-AMP (R01135, EC 6.3.4.4). Catalysed by adenylosuccinate synthase: AADW23_09535.
N6-(1,2-Dicarboxyethyl)-AMP => Fumarate. N6-(1,2-Dicarboxyethyl)-AMP <=> Fumarate + AMP (R01083, EC 4.3.2.2). Catalysed by adenylosuccinate lyase: purB (AADW23_15470).
L-Aspartate => N-Carbamoyl-L-aspartate. Carbamoyl phosphate + L-Aspartate <=> Orthophosphate + N-Carbamoyl-L-aspartate (R01397, EC 2.1.3.2). Catalysed by aspartate carbamoyltransferase catalytic subunit: AADW23_01960.
L-Aspartate => N-(L-Arginino)succinate. ATP + L-Citrulline + L-Aspartate <=> AMP + Diphosphate + N-(L-Arginino)succinate (R01954, EC 6.3.4.5). Catalysed by argininosuccinate synthase: AADW23_03245.
N-(L-Arginino)succinate => Fumarate. N-(L-Arginino)succinate <=> Fumarate + L-Arginine (R01086, EC 4.3.2.1). Catalysed by argininosuccinate lyase: argH (AADW23_05170), argH (AADW23_12570).
